Organism: Rotaria socialis. Proteins placed by automatic annotation (unreviewed entries).

Sub-pathway: glutathione from L-cysteine and L-glutamate
Step 1 of 2: glutamate--cysteine ligase (EC 6.3.2.2). Genes: UJA718_LOCUS6190 (A0A817TK22), UJA718_LOCUS6194 (A0A821BFE8)
  L-cysteine + L-glutamate + ATP = gamma-L-glutamyl-L-cysteine + ADP + phosphate + H(+) [RHEA:13285]
Step 2 of 2: glutathione synthase (EC 6.3.2.3). Genes: UJA718_LOCUS8781 (A0A820DXW9), UJA718_LOCUS10735 (A0A820Q083)
  gamma-L-glutamyl-L-cysteine + glycine + ATP = glutathione + ADP + phosphate + H(+) [RHEA:13557]

Not placed at a step:
Other members. Genes: UJA718_LOCUS17541 (A0A820FBC4)

Pathway: glutathione biosynthesis (sulfur metabolism) in Rotaria socialis.
